Monobactam biosynthesis - Spiractinospora alimapuensis
KEGG pathway saiu00261
Organism: Spiractinospora alimapuensis (Prokaryotes > Bacteria > Actinomycetota > Spiractinospora)
Genes are placed on KEGG's reference pathway by orthology. The organism may not use every step.
Class: Metabolism > Biosynthesis of other secondary metabolites

Monobactams are beta-lactam antibiotics containing a monocyclic beta-lactam nucleus, which is structurally different from penicillin and cephalosporin core structures with another fused ring. This diagram shows biosynthesis of nocardicin A, a naturally occurring monobactam, via the pentapeptide formed by condensation of L-4-hydroxyphenylglycine (L-pHPG), L-arginine and L-serine. Other naturally occurring monobactams are also shown but the biosynthetic pathway is not yet fully characterized. Sulfazecin and other 3-aminomonobactamic acid derivatives are derived from serine or threonine, and tabtoxinine-beta-lactam is a phytotoxin. Aztreonam, a synthetic monobactam originally isolated as SQ 26,180 from Chromobacterium violaceum, is the first clinically used monobactam.

## Reactions
* L-Aspartate => 4-Phospho-L-aspartate. ATP + L-Aspartate <=> ADP + 4-Phospho-L-aspartate (R00480, EC 2.7.2.4). Catalysed by aspartate kinase: J4H86_16685.
* Sulfate => Adenylyl sulfate. ATP + Sulfate <=> Diphosphate + Adenylyl sulfate (R00529, EC 2.7.7.4). Catalysed by sulfate adenylyltransferase subunit 1: J4H86_21775; sulfate adenylyltransferase subunit 2: cysD (J4H86_21770); sulfate adenylyltransferase: cysC (J4H86_21790).
* Pyruvate + L-Aspartate 4-semialdehyde => (2S,4S)-4-Hydroxy-2,3,4,5-tetrahydrodipicolinate. L-Aspartate 4-semialdehyde + Pyruvate <=> (2S,4S)-4-Hydroxy-2,3,4,5-tetrahydrodipicolinate + H2O (R10147, EC 4.3.3.7). Catalysed by 4-hydroxy-tetrahydrodipicolinate synthase: dapA (J4H86_07950), J4H86_08810.
* (2S,4S)-4-Hydroxy-2,3,4,5-tetrahydrodipicolinate => 2,3,4,5-Tetrahydrodipicolinate. 2,3,4,5-Tetrahydrodipicolinate + NAD+ + H2O <=> (2S,4S)-4-Hydroxy-2,3,4,5-tetrahydrodipicolinate + NADH + H+ (R04198, EC 1.17.1.8). Catalysed by 4-hydroxy-tetrahydrodipicolinate reductase: J4H86_07980.
* (2S,4S)-4-Hydroxy-2,3,4,5-tetrahydrodipicolinate => 2,3,4,5-Tetrahydrodipicolinate. 2,3,4,5-Tetrahydrodipicolinate + NADP+ + H2O <=> (2S,4S)-4-Hydroxy-2,3,4,5-tetrahydrodipicolinate + NADPH + H+ (R04199, EC 1.17.1.8). Catalysed by 4-hydroxy-tetrahydrodipicolinate reductase: J4H86_07980.

## Other genes on the map
* J4H86_16690: aspartate-semialdehyde dehydrogenase [K00133; EC 1.2.1.11]
